Organism: Chelonobacter oris. Proteins placed by automatic annotation (unreviewed entries).

Sub-pathway: acetyl-CoA from acetate
Step 1 of 2: acetate kinase (EC 2.7.2.1). Genes: ackA (OA57_03215, A0A0A3BCJ3)
  acetate + ATP = acetyl phosphate + ADP [RHEA:11352]
Step 2 of 2: phosphate acetyltransferase (EC 2.3.1.8). Genes: OA57_03210 (A0A0A3APB6)
  acetyl-CoA + phosphate = acetyl phosphate + CoA [RHEA:19521]

Pathway: acetyl-CoA biosynthesis (metabolic intermediate biosynthesis) in Chelonobacter oris.
